adenine and adenosine salvage VI

Organism: Cajanus Cajan
Source: PigeonpeaCyc enzyme list, placed on PMN pathways by enzyme name (computationally predicted pathway/genome database)

Identifier: PWY-6619
Pathway class: Adenine and Adenosine Salvage
Evidence in the reference record: computational

Summary (from the reference record of this pathway):
Adenosine nucleotides can be synthesized de novo. In that route AMP (AMP) is synthesized via inosine-5'-phosphate (IMP) and adenylo-succinate, which is converted to AMP by the action of adenylosuccinate lyase (see adenosine nucleotides de novo biosynthesis). Note that the free base adenine or the ribonucleoside adenosine are not produced via the de novo pathway. Many organisms can also recycle adenosine nucleotides by a combination of degradation and salvage pathways. The degradation pathways are responsible for the conversion of the nucleotides to the nucleoside (adenosine) and free base form (adenine), and further degradation to compounds that can be catabolized to basic building blocks (for example, see adenosine nucleotides degradation II). However, both adenosine and adenine can be salvaged by certain enzymes, and be converted back to nucleotide form. The enzyme adenosine kinase (EC 2.7.1.20) can phosphorylate adenosine directly to the mono-nucleotide AMP. The enzyme has been described in bacteria, yeast, plants and animals [PMID 5092557, 8577746, 11115893, 16511094, 17869216, 19329636]. Other routes from adenosine to AMP involve two steps, and are described in adenine and adenosine salvage I and adenine and adenosine salvage II. Either of these routes enables the organism to salvage the degradation products of adenosine nucleotides, and recycle them back to nucleotide form.

Reactions in order:
1. adenosine + ATP => H+ + AMP + ADP (EC 2.7.1.20; ADENOSINE-KINASE-RXN)
   enzyme: adenosine kinase, encoded by CAJAN_09842.1, CAJAN_24713.1, CAJAN_12914.1, CAJAN_12929.1, CAJAN_29051.1

Genes (5): CAJAN_09842.1, CAJAN_24713.1, CAJAN_12914.1, CAJAN_12929.1, CAJAN_29051.1
